Pathway: Monobactam biosynthesis - Pseudomonas xantholysinigenes
KEGG pathway pxn00261
Organism: Pseudomonas xantholysinigenes (Prokaryotes > Bacteria > other Gammaproteobacteria > Pseudomonas)
Derived from the reference map by orthology, which does not show that the pathway is active here.
Only part of this genome's gene assignments is listed here.
Class: Metabolism > Biosynthesis of other secondary metabolites

[Reactions]
L-4-Hydroxyphenylglycine + L-Arginine + L-Serine => Nocardicin G. 5 ATP + 3 L-4-Hydroxyphenylglycine + L-Arginine + L-Serine + H2O <=> 5 AMP + 5 Diphosphate + Nocardicin G + L-4-Hydroxyphenylglycyl-L-arginine (R10880). Catalysed by MbtH protein: HU772_014795.
L-Aspartate => 4-Phospho-L-aspartate. ATP + L-Aspartate <=> ADP + 4-Phospho-L-aspartate (R00480, EC 2.7.2.4). Catalysed by aspartate kinase: HU772_017450.
Sulfate => Adenylyl sulfate. ATP + Sulfate <=> Diphosphate + Adenylyl sulfate (R00529, EC 2.7.7.4). Catalysed by bifunctional enzyme CysN/CysC: cysN (HU772_004505); sulfate adenylyltransferase subunit 2: cysD (HU772_004495).
Pyruvate + L-Aspartate 4-semialdehyde => (2S,4S)-4-Hydroxy-2,3,4,5-tetrahydrodipicolinate. L-Aspartate 4-semialdehyde + Pyruvate <=> (2S,4S)-4-Hydroxy-2,3,4,5-tetrahydrodipicolinate + H2O (R10147, EC 4.3.3.7). Catalysed by 4-hydroxy-tetrahydrodipicolinate synthase: HU772_011170, dapA (HU772_018250).
(2S,4S)-4-Hydroxy-2,3,4,5-tetrahydrodipicolinate => 2,3,4,5-Tetrahydrodipicolinate. 2,3,4,5-Tetrahydrodipicolinate + NAD+ + H2O <=> (2S,4S)-4-Hydroxy-2,3,4,5-tetrahydrodipicolinate + NADH + H+ (R04198, EC 1.17.1.8). Catalysed by 4-hydroxy-tetrahydrodipicolinate reductase: dapB (HU772_003435).
(2S,4S)-4-Hydroxy-2,3,4,5-tetrahydrodipicolinate => 2,3,4,5-Tetrahydrodipicolinate. 2,3,4,5-Tetrahydrodipicolinate + NADP+ + H2O <=> (2S,4S)-4-Hydroxy-2,3,4,5-tetrahydrodipicolinate + NADPH + H+ (R04199, EC 1.17.1.8). Catalysed by 4-hydroxy-tetrahydrodipicolinate reductase: dapB.

[Other genes on the map]
asd (HU772_007720): aspartate-semialdehyde dehydrogenase [K00133; EC 1.2.1.11]
